A KEGG organism pathway
Organism: Microvirga lotononidis (Prokaryotes > Bacteria > Alphaproteobacteria > Microvirga)
Projected from a reference pathway through KEGG orthologs, so not all of it need apply to this organism.

[Reaction sequence 1 (genes listed for only part of it)]
1. GTP => 2,5-Diamino-6-(5-phospho-D-ribosylamino)pyrimidin-4(3H)-one. GTP + 4 H2O <=> Formate + 2,5-Diamino-6-(5-phospho-D-ribosylamino)pyrimidin-4(3H)-one + 2 Orthophosphate (R00425, EC 3.5.4.25). Catalysed by GTP cyclohydrolase II: ribA (U0023_06635); 3,4-dihydroxy 2-butanone 4-phosphate synthase / GTP cyclohydrolase II: ribB (U0023_15115).
2. 2,5-Diamino-6-(5-phospho-D-ribosylamino)pyrimidin-4(3H)-one => 5-Amino-6-(5'-phosphoribosylamino)uracil. 2,5-Diamino-6-(5-phospho-D-ribosylamino)pyrimidin-4(3H)-one + H2O <=> 5-Amino-6-(5'-phosphoribosylamino)uracil + Ammonia (R03459, EC 3.5.4.26). Catalysed by diaminohydroxyphosphoribosylaminopyrimidine deaminase / 5-amino-6-(5-phosphoribosylamino)uracil reductase: ribD (U0023_20785).
3. 5-Amino-6-(5'-phosphoribosylamino)uracil => 5-Amino-6-(5'-phospho-D-ribitylamino)uracil. 5-Amino-6-(5'-phospho-D-ribitylamino)uracil + NADP+ <=> 5-Amino-6-(5'-phosphoribosylamino)uracil + NADPH + H+ (R03458, EC 1.1.1.193). Catalysed by diaminohydroxyphosphoribosylaminopyrimidine deaminase / 5-amino-6-(5-phosphoribosylamino)uracil reductase: ribD.
4. 5-Amino-6-(5'-phospho-D-ribitylamino)uracil => 5-Amino-6-(1-D-ribitylamino)uracil. Reaction R07280. No gene is listed for this step.
5. New starting compound: D-Ribulose 5-phosphate => L-3,4-Dihydroxybutan-2-one 4-phosphate. D-Ribulose 5-phosphate <=> L-3,4-Dihydroxybutan-2-one 4-phosphate + Formate (R07281, EC 4.1.99.12). Catalysed by 3,4-dihydroxy 2-butanone 4-phosphate synthase / GTP cyclohydrolase II: ribB.
6. 5-Amino-6-(1-D-ribitylamino)uracil + L-3,4-Dihydroxybutan-2-one 4-phosphate => 6,7-Dimethyl-8-(D-ribityl)lumazine. 5-Amino-6-(1-D-ribitylamino)uracil + L-3,4-Dihydroxybutan-2-one 4-phosphate <=> 6,7-Dimethyl-8-(D-ribityl)lumazine + 2 H2O + Orthophosphate (R04457, EC 2.5.1.78). Catalysed by 6,7-dimethyl-8-ribityllumazine synthase: ribH (U0023_20775).
7. 6,7-Dimethyl-8-(D-ribityl)lumazine => Riboflavin. 2 6,7-Dimethyl-8-(D-ribityl)lumazine <=> Riboflavin + 5-Amino-6-(1-D-ribitylamino)uracil (R00066, EC 2.5.1.9). Catalysed by riboflavin synthase: U0023_20780.
8. Riboflavin => FMN. ATP + Riboflavin <=> ADP + FMN (R00549, EC 2.7.1.26). Catalysed by riboflavin kinase / FMN adenylyltransferase: U0023_13865.
9. FMN => FAD. ATP + FMN <=> Diphosphate + FAD (R00161, EC 2.7.7.2). Catalysed by riboflavin kinase / FMN adenylyltransferase: U0023_13865.

[Further reactions]
  Reduced FMN => Dimethylbenzimidazole. Reduced FMN + Oxygen <=> Dimethylbenzimidazole + D-Erythrose 4-phosphate + H2O (R09083, EC 1.13.11.79). Catalysed by 5,6-dimethylbenzimidazole synthase: bluB (U0023_25625), bluB (U0023_28880).
  FMN => Reduced FMN. Reduced FMN + NADP+ <=> FMN + NADPH + H+ (R05706, EC 1.5.1.38). Catalysed by FMN reductase: msuE (U0023_23955), msuE (U0023_31960), msuE (U0023_16670).
  Prenol => Dimethylallyl phosphate. Prenol + ATP <=> Dimethylallyl phosphate + ADP (R12897, EC 2.7.1.-). Catalysed by hydroxyethylthiazole kinase: U0023_27810.

This pathway is Riboflavin metabolism - Microvirga lotononidis.
KEGG pathway mld00740
Class: Metabolism > Metabolism of cofactors and vitamins
